Calvin cycle in Jeotgalicoccus saudimassiliensis

Class: Carbohydrate biosynthesis. Proteins placed by automatic annotation (unreviewed entries).

Member: transketolase (EC 2.2.1.1). Genes: tkt (BN1048_00636, A0A078M0P5)
  D-sedoheptulose 7-phosphate + D-glyceraldehyde 3-phosphate = aldehydo-D-ribose 5-phosphate + D-xylulose 5-phosphate [RHEA:10508]
Member: 1-deoxy-D-xylulose-5-phosphate synthase (EC 2.2.1.7). Genes: dxs (BN1048_00811, A0A078M1E4)
  D-glyceraldehyde 3-phosphate + pyruvate + H(+) = 1-deoxy-D-xylulose 5-phosphate + CO2 [RHEA:12605]
